Pathway: Valine, leucine and isoleucine degradation - Chryseobacterium sp. StRB126
KEGG pathway chz00280
Organism: Chryseobacterium sp. StRB126 (Prokaryotes > Bacteria > Bacteroidota > Chryseobacterium)
Genes are placed on KEGG's reference pathway by orthology. The organism may not use every step.
Class: Metabolism > Amino acid metabolism

[Propanoyl-CoA metabolism, propanoyl-CoA => succinyl-CoA (module M00741, partly present)]
1) Propanoyl-CoA => (S)-Methylmalonyl-CoA. Reaction R01859. No gene is listed for this step.
2) (S)-Methylmalonyl-CoA <=> (R)-Methylmalonyl-CoA. (R)-Methylmalonyl-CoA <=> (S)-Methylmalonyl-CoA (R02765, EC 5.1.99.1). Catalysed by methylmalonyl-CoA/ethylmalonyl-CoA epimerase: mce (CHSO_0902).
3) (R)-Methylmalonyl-CoA <=> Succinyl-CoA (R00833, EC 5.4.99.2). Catalysed by methylmalonyl-CoA mutase: bhbA (CHSO_2807), mutB (CHSO_4777).

[Further reactions]
L-Leucine <=> 4-Methyl-2-oxopentanoate. L-Leucine + 2-Oxoglutarate <=> 4-Methyl-2-oxopentanoate + L-Glutamate (R01090, EC 2.6.1.42). Catalysed by branched-chain amino acid aminotransferase: ilvE2 (CHSO_1539), CHSO_2242.
4-Methyl-2-oxopentanoate + Thiamin diphosphate => 3-Methyl-1-hydroxybutyl-ThPP. 4-Methyl-2-oxopentanoate + Thiamin diphosphate <=> 3-Methyl-1-hydroxybutyl-ThPP + CO2 (R07601, EC 1.2.4.4). Catalysed by 2-oxoisovalerate dehydrogenase E1 component: pdhA2 (CHSO_1586).
3-Methyl-1-hydroxybutyl-ThPP + Enzyme N6-(lipoyl)lysine <=> [Dihydrolipoyllysine-residue (2-methylpropanoyl)transferase] S-(3-methylbutanoyl)dihydrolipoyllysine + Thiamin diphosphate (R07602, EC 1.2.4.4). Catalysed by 2-oxoisovalerate dehydrogenase E1 component: pdhA2.
Enzyme N6-(dihydrolipoyl)lysine => Enzyme N6-(lipoyl)lysine. Enzyme N6-(dihydrolipoyl)lysine + NAD+ <=> Enzyme N6-(lipoyl)lysine + NADH + H+ (R07618, EC 1.8.1.4). Catalysed by dihydrolipoyl dehydrogenase: CHSO_1819, CHSO_2966, CHSO_3505.
3-Methylcrotonyl-CoA => 3-Methylglutaconyl-CoA. ATP + 3-Methylcrotonyl-CoA + HCO3- <=> ADP + Orthophosphate + 3-Methylglutaconyl-CoA (R04138, EC 6.4.1.4). Catalysed by 3-methylcrotonyl-CoA carboxylase beta subunit: CHSO_0809.
(S)-3-Hydroxy-3-methylglutaryl-CoA => Acetoacetate. (S)-3-Hydroxy-3-methylglutaryl-CoA <=> Acetyl-CoA + Acetoacetate (R01360, EC 4.1.3.4). Catalysed by hydroxymethylglutaryl-CoA lyase: CHSO_0456.
3-Methyl-2-oxobutanoic acid + Thiamin diphosphate => 2-Methyl-1-hydroxypropyl-ThPP. 3-Methyl-2-oxobutanoic acid + Thiamin diphosphate <=> 2-Methyl-1-hydroxypropyl-ThPP + CO2 (R07599, EC 1.2.4.4). Catalysed by 2-oxoisovalerate dehydrogenase E1 component: pdhA2.
2-Methyl-1-hydroxypropyl-ThPP + Enzyme N6-(lipoyl)lysine <=> [Dihydrolipoyllysine-residue (2-methylpropanoyl)transferase] S-(2-methylpropanoyl)dihydrolipoyllysine + Thiamin diphosphate (R07600, EC 1.2.4.4). Catalysed by 2-oxoisovalerate dehydrogenase E1 component: pdhA2.
(S)-3-Methyl-2-oxopentanoic acid + Thiamin diphosphate => 2-Methyl-1-hydroxybutyl-ThPP. (S)-3-Methyl-2-oxopentanoic acid + Thiamin diphosphate <=> 2-Methyl-1-hydroxybutyl-ThPP + CO2 (R07603, EC 1.2.4.4). Catalysed by 2-oxoisovalerate dehydrogenase E1 component: pdhA2.
Enzyme N6-(lipoyl)lysine + 2-Methyl-1-hydroxybutyl-ThPP => [Dihydrolipoyllysine-residue (2-methylpropanoyl)transferase] S-(2-methylbutanoyl)dihydrolipoyllysine + Thiamin diphosphate. 2-Methyl-1-hydroxybutyl-ThPP + Enzyme N6-(lipoyl)lysine <=> [Dihydrolipoyllysine-residue (2-methylpropanoyl)transferase] S-(2-methylbutanoyl)dihydrolipoyllysine + Thiamin diphosphate (R07604, EC 1.2.4.4). Catalysed by 2-oxoisovalerate dehydrogenase E1 component: pdhA2.
2-Methylacetoacetyl-CoA => Propanoyl-CoA + Acetyl-CoA. Propanoyl-CoA + Acetyl-CoA <=> CoA + 2-Methylacetoacetyl-CoA (R00927, EC 2.3.1.16). Catalysed by acetyl-CoA acyltransferase: CHSO_2394.
Acetyl-CoA <=> Acetoacetyl-CoA. 2 Acetyl-CoA <=> CoA + Acetoacetyl-CoA (R00238, EC 2.3.1.16, 2.3.1.9). Catalysed by acetyl-CoA C-acetyltransferase: fadI (CHSO_0305), atoB2 (CHSO_2345), CHSO_2793; acetyl-CoA acyltransferase: CHSO_2394.
Acetyl-CoA + Acetoacetyl-CoA => (S)-3-Hydroxy-3-methylglutaryl-CoA. (S)-3-Hydroxy-3-methylglutaryl-CoA + CoA <=> Acetyl-CoA + H2O + Acetoacetyl-CoA (R01978, EC 2.3.3.10). Catalysed by hydroxymethylglutaryl-CoA synthase: CHSO_3825.
(S)-Methylmalonate semialdehyde => Methylmalonate. (S)-Methylmalonate semialdehyde + NAD+ + H2O <=> Methylmalonate + NADH + H+ (R03869, EC 1.2.1.3). Catalysed by aldehyde dehydrogenase (NAD+): ywdH (CHSO_2838).
Acetoacetate <=> Acetoacetyl-CoA. Succinyl-CoA + Acetoacetate <=> Succinate + Acetoacetyl-CoA (R00410, EC 2.8.3.5). Catalysed by 3-oxoacid CoA-transferase subunit A: CHSO_1651; 3-oxoacid CoA-transferase subunit B: CHSO_1653.
L-Valine <=> 3-Methyl-2-oxobutanoic acid. L-Valine + 2-Oxoglutarate <=> 3-Methyl-2-oxobutanoic acid + L-Glutamate (R01214, EC 2.6.1.42). Catalysed by branched-chain amino acid aminotransferase: ilvE2, CHSO_2242.
L-Isoleucine <=> (S)-3-Methyl-2-oxopentanoic acid. L-Isoleucine + 2-Oxoglutarate <=> (S)-3-Methyl-2-oxopentanoic acid + L-Glutamate (R02199, EC 2.6.1.42). Catalysed by branched-chain amino acid aminotransferase: ilvE2, CHSO_2242.

[Compounds on the reference map, across all species]
Acetyl-CoA; Thiamin diphosphate; Succinyl-CoA; Propanoyl-CoA; L-Leucine; 3-Methyl-2-oxobutanoic acid; Acetoacetate; L-Valine; 4-Methyl-2-oxopentanoate; Acetoacetyl-CoA; 2-Methyl-3-oxopropanoate; (S)-3-Hydroxy-3-methylglutaryl-CoA; L-Isoleucine; 2-Methylpropanoyl-CoA; (S)-3-Methyl-2-oxopentanoic acid; (S)-Methylmalonyl-CoA; (R)-3-Amino-2-methylpropanoate; (R)-Methylmalonyl-CoA; Methylmalonate; 3-Methylbutanoyl-CoA; 3-Methylcrotonyl-CoA; 3-Methylglutaconyl-CoA; L-3-Aminoisobutanoate; 2-Methylacetoacetyl-CoA; 2-Methylbut-2-enoyl-CoA; 2-Methylprop-2-enoyl-CoA; (2S,3S)-3-Hydroxy-2-methylbutanoyl-CoA; Branched chain fatty acid; 3-Hydroxyisovaleryl-CoA; (S)-3-Hydroxyisobutyryl-CoA; (S)-3-Hydroxyisobutyrate; (S)-Methylmalonate semialdehyde; Enzyme N6-(lipoyl)lysine; Enzyme N6-(dihydrolipoyl)lysine; 3-Methyl-1-hydroxybutyl-ThPP; [Dihydrolipoyllysine-residue (2-methylpropanoyl)transferase] S-(3-methylbutanoyl)dihydrolipoyllysine; 2-Methyl-1-hydroxypropyl-ThPP; [Dihydrolipoyllysine-residue (2-methylpropanoyl)transferase] S-(2-methylpropanoyl)dihydrolipoyllysine; 2-Methyl-1-hydroxybutyl-ThPP; [Dihydrolipoyllysine-residue (2-methylpropanoyl)transferase] S-(2-methylbutanoyl)dihydrolipoyllysine; (S)-2-Methylbutanoyl-CoA; 3-Hydroxyisovalerate

[Related pathways]
Citrate cycle (TCA cycle); Pyrimidine metabolism; Valine, leucine and isoleucine biosynthesis; Propanoate metabolism; Terpenoid backbone biosynthesis
